Organism: Candidatus Endoriftia persephone, genome GCF_023733635.1 (Gammaproteobacteria); 18 of 23 orthologous groups of one pathway present.

- AroG1, 3-deoxy-D-arabino-heptulosonate 7-phosphate (DAHP) synthase (COG0722; EC 2.5.1.54): L0Y14_RS04035 (WP_005960017.1, 355 aa)
  D-erythrose 4-phosphate + phosphoenolpyruvate + H2O = 7-phospho-2-dehydro-3-deoxy-D-arabino-heptonate + phosphate
- AroB, 3-dehydroquinate synthetase (COG0337; EC 4.2.3.4): L0Y14_RS15985 (WP_006475436.1, 360 aa)
  7-phospho-2-dehydro-3-deoxy-D-arabino-heptonate = 3-dehydroquinate + phosphate
- AroQ, 3-dehydroquinate dehydratase (COG0757; EC 4.2.1.10): L0Y14_RS01435 (WP_005961910.1, 149 aa)
  3-dehydroquinate = 3-dehydroshikimate + H2O
- AroE, Shikimate 5-dehydrogenase (COG0169; EC 1.1.1.25): L0Y14_RS15705 (WP_005966225.1, 271 aa)
  shikimate + NADP(+) = 3-dehydroshikimate + NADPH + H(+)
- AroK, Shikimate kinase (COG0703; EC 2.7.1.71): L0Y14_RS15990 (WP_005958494.1, 173 aa)
  shikimate + ATP = 3-phosphoshikimate + ADP + H(+)
- AroA, 5-enolpyruvylshikimate-3-phosphate synthase (COG0128; EC 2.5.1.19): L0Y14_RS06745 (WP_005963808.1, 441 aa)
  3-phosphoshikimate + phosphoenolpyruvate = 5-O-(1-carboxyvinyl)-3-phosphoshikimate + phosphate
- AroC, Chorismate synthase (COG0082; EC 4.2.3.5): L0Y14_RS10430 (WP_005961306.1, 366 aa)
  5-O-(1-carboxyvinyl)-3-phosphoshikimate = chorismate + phosphate
- PheA, Chorismate mutase (COG1605; EC 5.4.99.5): L0Y14_RS06730 (WP_305790625.1, 361 aa)
  chorismate = prephenate
- PheA2, Prephenate dehydratase (COG0077; EC 4.2.1.51): L0Y14_RS06730 (WP_305790625.1, 361 aa)
  prephenate + H(+) = 3-phenylpyruvate + CO2 + H2O
- TyrA, Prephenate dehydrogenase (COG0287; EC 1.3.1.12): L0Y14_RS06740 (WP_005963805.1, 288 aa)
  prephenate + NAD(+) = 3-(4-hydroxyphenyl)pyruvate + CO2 + NADH
- TrpE, Anthranilate/para-aminobenzoate synthases component I (COG0147): L0Y14_RS01110 (WP_006474347.1, 501 aa), L0Y14_RS10055 (WP_005961344.1, 456 aa)
- PabA, Anthranilate/para-aminobenzoate synthase component II (glutamine amidotransferase) (COG0512): L0Y14_RS01115 (WP_005959131.1, 192 aa)
- TrpD, Anthranilate phosphoribosyltransferase glycosyltransferase domain (COG0547; EC 2.4.2.18): L0Y14_RS01135 (WP_006474343.1, 340 aa), L0Y14_RS06935 (WP_005959803.1, 369 aa)
  N-(5-phospho-beta-D-ribosyl)anthranilate + diphosphate = 5-phospho-alpha-D-ribose 1-diphosphate + anthranilate
- TrpF, Phosphoribosylanthranilate isomerase (COG0135; EC 5.3.1.24): L0Y14_RS10375 (WP_005965836.1, 208 aa)
  N-(5-phospho-beta-D-ribosyl)anthranilate = 1-(2-carboxyphenylamino)-1-deoxy-D-ribulose 5-phosphate
- TrpC, Indole-3-glycerol phosphate synthase (COG0134; EC 4.1.1.48): L0Y14_RS01150 (WP_240991614.1, 265 aa)
  1-(2-carboxyphenylamino)-1-deoxy-D-ribulose 5-phosphate + H(+) = (1S,2R)-1-C-(indol-3-yl)glycerol 3-phosphate + CO2 + H2O
- TrpA, Tryptophan synthase alpha chain (COG0159; EC 4.2.1.20): L0Y14_RS10365 (WP_005965841.1, 268 aa)
  (1S,2R)-1-C-(indol-3-yl)glycerol 3-phosphate + L-serine = D-glyceraldehyde 3-phosphate + L-tryptophan + H2O
- TrpB, Tryptophan synthase beta chain (COG0133; EC 4.2.1.20): L0Y14_RS10370 (WP_005965838.1, 405 aa)
  (1S,2R)-1-C-(indol-3-yl)glycerol 3-phosphate + L-serine = D-glyceraldehyde 3-phosphate + L-tryptophan + H2O
- TrpB2, Predicted alternative tryptophan synthase beta-subunit (paralog of TrpB) (COG1350; EC 4.2.1.20): L0Y14_RS03870 (WP_005965869.1, 449 aa)
  (1S,2R)-1-C-(indol-3-yl)glycerol 3-phosphate + L-serine = D-glyceraldehyde 3-phosphate + L-tryptophan + H2O
Not found in this genome: AroGA (COG2876), AroG2 (COG3200), AroD (COG0710), AroK2 (COG1685), AroH (COG4401)

Pathway or system: Aromatic amino acid biosynthesis.
